# Ribosome - Chryseobacterium wangxinyae
KEGG pathway cwg03010
Organism: Chryseobacterium wangxinyae (Prokaryotes > Bacteria > Bacteroidota > Chryseobacterium)
Derived from the reference map by orthology, which does not show that the pathway is active here.
Only part of this genome's gene assignments is listed here.
Class: Genetic Information Processing > Translation

Genes:
rplK (PGH12_09785): large subunit ribosomal protein L11 [K02867]
rplN (PGH12_14310): large subunit ribosomal protein L14 [K02874]
rplT (PGH12_03310): large subunit ribosomal protein L20 [K02887]
rplX (PGH12_14315): large subunit ribosomal protein L24 [K02895]
rpmB (PGH12_08890): large subunit ribosomal protein L28 [K02902]
rpmG (PGH12_08895): large subunit ribosomal protein L33 [K02913]
rpmJ (PGH12_14370): large subunit ribosomal protein L36 [K02919]
rpsL (PGH12_14215): small subunit ribosomal protein S12 [K02950]
rpsN (PGH12_14325): small subunit ribosomal protein S14 [K02954]
rpsS (PGH12_14280): small subunit ribosomal protein S19 [K02965]
rpsG (PGH12_14220): small subunit ribosomal protein S7 [K02992]
